Corynebacterium-Pseudopelargi (paromita98/RECONSTRUCTION-OF-GENOME-SCALE-METABOLIC-MODEL): PWY1
Organism: Corynebacterium pseudopelargi
4 reactions and 6 genes.

1. Ferrocytochrome-c:oxygen oxidoreductase, EC 1.9.3.1
   4 H+ + O2 + 4 Cytochrome c2+ -> 2 H2O + 4 Cytochrome c3+  (cytosol)
   Genes: NZ_CP033898_1_485598_487316 and NZ_CP033898_1_781643_782737 and NZ_CP033898_1_782764_783192 and NZ_CP033898_1_783684_784298

2. Ferrocytochrome c2:oxygen oxidoreductase, EC 1.9.3.1
   8 H+ [cytosol] + O2 [cytosol] + 4 Ferrocytochrome c2 [cytosol] -> 2 H2O [cytosol] + 4 H+ [extracellular space] + 4 Ferricytochrome c2 [cytosol]
   Genes: NZ_CP033898_1_485598_487286 and NZ_CP033898_1_781643_782719 and NZ_CP033898_1_782764_783192 and NZ_CP033898_1_783684_784298

3. cytochrome-c oxidase (H+/e- = 2), EC 1.9.3.1
   6 H+ [cytosol] + 0.5 O2 [cytosol] + 2 Cytochrome c2+ [cytosol] -> H2O [cytosol] + 2 Cytochrome c3+ [cytosol] + 4 H+ [extracellular space]
   Genes: NZ_CP033898_1_485598_487286 and NZ_CP033898_1_781643_782719 and NZ_CP033898_1_782764_783192 and NZ_CP033898_1_783684_784298

4. cytochrome-c oxidase (2 protons translocated), EC 1.9.3.1
   4 H+ [cytosol] + 0.5 O2 [cytosol] + 2 Cytochrome c2+ [cytosol] -> H2O [cytosol] + 2 Cytochrome c3+ [cytosol] + 2 H+ [extracellular space]
   Genes: NZ_CP033898_1_485598_487286 and NZ_CP033898_1_781643_782719 and NZ_CP033898_1_782764_783192 and NZ_CP033898_1_783684_784298